Membrane Metabolism in Mycobacterium asiaticum DSM 44297
Subsystem of EMBL GEMs Mycobacterium asiaticum DSM 44297, a genome-scale metabolic model of Mycobacterium asiaticum DSM 44297. It holds 10 reactions and 3 genes.
The model file names no subsystems; reactions are grouped by the subsystem or pathway that their identifiers have in BiGG, VMH, KEGG or MetaCyc, so a group may be only a fragment of its pathway.

- 3 H+ + (S)-Methylmalonyl-CoA + 2 NADPH + Arachidic acid => CO2 + CoA + H2O + 2 NADP+ + Methyl behenic acid in the cytosol. FASm220, encoded by pks2 [WP_036355780_1].
- 3 H+ + (S)-Methylmalonyl-CoA + 2 NADPH + Methyl behenic acid => CO2 + CoA + H2O + 2 NADP+ + Dimethyl lignoceric acid in the cytosol. FASm240, encoded by pks2 [WP_036355780_1].
- 3 H+ + (S)-Methylmalonyl-CoA + 2 NADPH + Dimethyl lignoceric acid => CO2 + CoA + H2O + 2 NADP+ + Tri-methyl hexacosanoate in the cytosol. FASm260, encoded by pks2 [WP_036355780_1].
- 3 H+ + (S)-Methylmalonyl-CoA + 2 NADPH + Tri-methyl hexacosanoate => CO2 + CoA + H2O + 2 NADP+ + Tetra-methyl octacosanoate in the cytosol. FASm280, encoded by pks2 [WP_036355780_1].
- 2 H+ + 2 Tetra-methyl octacosanoate + Phthiocerol A => 2 H2O + Phthiocerol dimycocerosate A (Mtb) in the cytosol. PDIMAS, encoded by BST16_RS02135 [WP_080696757_1].
- Acyl carrier protein + Arachidyl coenzyme A <=> CoA + Eicosanoyl-ACP (n-C20:0) in the cytosol. ARACHTA, no gene assigned.
- 14 H+ + 2 Malonyl-CoA + 2 (S)-Methylmalonyl-CoA + 10 NADPH + Eicosanoyl-ACP (n-C20:0) => 2 CO2 + 4 CoA + 5 H2O + 10 NADP+ + Phthiocerol precursor bound ACP in the cytosol. PREPTHS, no gene assigned.
- H2O + Phthiocerol precursor bound ACP => Acyl carrier protein + H+ + Phthiocerol precursor in the cytosol. PREPHACPH, encoded by WP_051545382.1.
- H+ + Phthiocerol precursor => CO2 + Phthiodolone in the cytosol. PHTHDLS, no gene assigned.
- S-Adenosyl-L-methionine + NADPH + Phthiodolone => S-Adenosyl-L-homocysteine + NADP+ + Phthiocerol A in the cytosol. PHTHS, no gene assigned.